# Histidine metabolism - Tepidanaerobacter acetatoxydans Re1
KEGG pathway tep00340
Organism: Tepidanaerobacter acetatoxydans Re1 (Prokaryotes > Bacteria > Clostridia > Tepidanaerobacter)
Derived from the reference map by orthology, which does not show that the pathway is active here.
Class: Metabolism > Amino acid metabolism

[Histidine degradation, histidine => N-formiminoglutamate => glutamate (module M00045, complete in this genome)]
1. L-Histidine => Urocanate. L-Histidine <=> Urocanate + Ammonia (R01168, EC 4.3.1.3). Catalysed by histidine ammonia-lyase: TepRe1_0772.
2. Urocanate => 4-Imidazolone-5-propanoate. 4-Imidazolone-5-propanoate <=> Urocanate + H2O (R02914, EC 4.2.1.49). Catalysed by urocanate hydratase: TepRe1_0774.
3. 4-Imidazolone-5-propanoate => N-Formimino-L-glutamate. 4-Imidazolone-5-propanoate + H2O <=> N-Formimino-L-glutamate (R02288, EC 3.5.2.7). Catalysed by imidazolonepropionase: TepRe1_0776.
4. N-Formimino-L-glutamate => N-Formyl-L-glutamate. Reaction R02286. No gene is listed for this step.
5. N-Formyl-L-glutamate => L-Glutamate. Reaction R00525. No gene is listed for this step.
- Alternative to steps 4-5: N-Formimino-L-glutamate <=> L-Glutamate. 5-Formiminotetrahydrofolate + L-Glutamate <=> Tetrahydrofolate + N-Formimino-L-glutamate (R02287, EC 2.1.2.5). Catalysed by glutamate formiminotransferase / 5-formyltetrahydrofolate cyclo-ligase: TepRe1_0775.

[Histidine biosynthesis, PRPP => histidine (module M00026, partly present)]
1. 5-Phospho-alpha-D-ribose 1-diphosphate <=> 1-(5-Phospho-D-ribosyl)-ATP. 1-(5-Phospho-D-ribosyl)-ATP + Diphosphate <=> ATP + 5-Phospho-alpha-D-ribose 1-diphosphate (R01071, EC 2.4.2.17). Catalysed by ATP phosphoribosyltransferase: TepRe1_0661; ATP phosphoribosyltransferase regulatory subunit: TepRe1_0660.
2. 1-(5-Phospho-D-ribosyl)-ATP => Phosphoribosyl-AMP. 1-(5-Phospho-D-ribosyl)-ATP + H2O <=> Phosphoribosyl-AMP + Diphosphate (R04035, EC 3.6.1.31). Catalysed by phosphoribosyl-AMP cyclohydrolase / phosphoribosyl-ATP pyrophosphohydrolase: TepRe1_0666.
3. Phosphoribosyl-AMP => 5-(5-Phospho-D-ribosylaminoformimino)-1-(5-phosphoribosyl)-imidazole-4-carboxamide. Phosphoribosyl-AMP + H2O <=> 5-(5-Phospho-D-ribosylaminoformimino)-1-(5-phosphoribosyl)-imidazole-4-carboxamide (R04037, EC 3.5.4.19). Catalysed by phosphoribosyl-AMP cyclohydrolase / phosphoribosyl-ATP pyrophosphohydrolase: TepRe1_0666.
4. 5-(5-Phospho-D-ribosylaminoformimino)-1-(5-phosphoribosyl)-imidazole-4-carboxamide <=> N-(5'-Phospho-D-1'-ribulosylformimino)-5-amino-1-(5''-phospho-D-ribosyl)-4-imidazolecarboxamide (R04640, EC 5.3.1.16). Catalysed by phosphoribosylformimino-5-aminoimidazole carboxamide ribotide isomerase: TepRe1_0664.
5. N-(5'-Phospho-D-1'-ribulosylformimino)-5-amino-1-(5''-phospho-D-ribosyl)-4-imidazolecarboxamide => D-erythro-1-(Imidazol-4-yl)glycerol 3-phosphate. N-(5'-Phospho-D-1'-ribulosylformimino)-5-amino-1-(5''-phospho-D-ribosyl)-4-imidazolecarboxamide + L-Glutamine <=> D-erythro-1-(Imidazol-4-yl)glycerol 3-phosphate + 1-(5'-Phosphoribosyl)-5-amino-4-imidazolecarboxamide + L-Glutamate (R04558, EC 4.3.2.10). Catalysed by imidazole glycerol-phosphate synthase subunit HisF: TepRe1_0665.
6. D-erythro-1-(Imidazol-4-yl)glycerol 3-phosphate => 3-(Imidazol-4-yl)-2-oxopropyl phosphate. D-erythro-1-(Imidazol-4-yl)glycerol 3-phosphate <=> 3-(Imidazol-4-yl)-2-oxopropyl phosphate + H2O (R03457, EC 4.2.1.19). Catalysed by imidazoleglycerol-phosphate dehydratase: TepRe1_0663.
7. 3-(Imidazol-4-yl)-2-oxopropyl phosphate <=> L-Histidinol phosphate. L-Histidinol phosphate + 2-Oxoglutarate <=> 3-(Imidazol-4-yl)-2-oxopropyl phosphate + L-Glutamate (R03243, EC 2.6.1.9). Catalysed by histidinol-phosphate aminotransferase: TepRe1_0662, TepRe1_2041.
8. L-Histidinol phosphate => L-Histidinol. L-Histidinol phosphate + H2O <=> L-Histidinol + Orthophosphate (R03013, EC 3.1.3.15). Catalysed by histidinol-phosphatase (PHP family): TepRe1_0864.
9. L-Histidinol => L-Histidinal. Reaction R03012. No gene is listed for this step.
10. L-Histidinal => L-Histidine. Reaction R01163. No gene is listed for this step.

[Further reactions]
- Imidazole-4-acetaldehyde => Imidazole-4-acetate. Imidazole-4-acetaldehyde + NAD+ + H2O <=> Imidazole-4-acetate + NADH + H+ (R04065, EC 1.2.1.3). Catalysed by aldehyde dehydrogenase (NAD+): TepRe1_0132.

[Compounds on the reference map, across all species]
L-Glutamate; 2-Oxoglutarate; L-Aspartate; 5-Phospho-alpha-D-ribose 1-diphosphate; L-Histidine; Carnosine; Histamine; N-Formimino-L-glutamate; Urocanate; L-Histidinol; N-Formyl-L-aspartate; N-Formyl-L-glutamate; L-Histidinol phosphate; N(pi)-Methyl-L-histidine; beta-Alanyl-N(pi)-methyl-L-histidine; 3-(Imidazol-4-yl)-2-oxopropyl phosphate; L-Histidinal; 1-(5-Phospho-D-ribosyl)-ATP; Phosphoribosyl-AMP; Imidazole-4-acetate; Imidazol-5-yl-pyruvate; N-Formimino-L-aspartate; 4-Imidazolone-5-propanoate; 1-(5-Phosphoribosyl)imidazole-4-acetate; D-erythro-1-(Imidazol-4-yl)glycerol 3-phosphate; 1-(5'-Phosphoribosyl)-5-amino-4-imidazolecarboxamide; 5-(5-Phospho-D-ribosylaminoformimino)-1-(5-phosphoribosyl)-imidazole-4-carboxamide; N-(5'-Phospho-D-1'-ribulosylformimino)-5-amino-1-(5''-phospho-D-ribosyl)-4-imidazolecarboxamide; N-Methylhistamine; Imidazole-4-acetaldehyde; (1-Ribosylimidazole)-4-acetate; 4-Imidazolone-5-acetate; 4-(beta-Acetylaminoethyl)imidazole; Hydantoin-5-propionate; Imidazole lactate; Ergothioneine; Thiourocanic acid; 4-Oxoglutaramate; Hercynine; Methylimidazole acetaldehyde; Methylimidazoleacetic acid; N-Carbamyl-L-glutamate; Isoglutamine; Formylisoglutamine; Dihydrourocanate; S-(Hercyn-2-yl)-L-cysteine S-oxide; gamma-L-Glutamyl-S-(hercyn-2-yl)-L-cysteine S-oxide

[Modules complete in this genome]
- Histidine degradation, histidine => N-formiminoglutamate => glutamate (M00045)

[Related pathways]
- Pentose phosphate pathway; Purine metabolism; Alanine, aspartate and glutamate metabolism
